D-tagatose 6-phosphate degradation in Salinicoccus hispanicus

Class: Carbohydrate metabolism. Proteins placed by automatic annotation (unreviewed entries).

Sub-pathway: D-glyceraldehyde 3-phosphate and glycerone phosphate from D-tagatose 6-phosphate
Step 1 of 2: tagatose-6-phosphate kinase (EC 2.7.1.144). Genes: pfkB (GQ671_02105, A0A6N8TWL8), pfkB (GQ671_08415, A0A6N8U4T3)
  D-tagatofuranose 6-phosphate + ATP = D-tagatofuranose 1,6-bisphosphate + ADP + H(+) [RHEA:12420]
Step 2 of 2: tagatose-bisphosphate aldolase (EC 4.1.2.40). Genes: lacD (GQ671_08405, A0A6N8U6N4)
  D-tagatofuranose 1,6-bisphosphate = D-glyceraldehyde 3-phosphate + dihydroxyacetone phosphate [RHEA:22948]
